Hexose metabolism in Leeuwenhoekiella polynyae

Class: Carbohydrate metabolism. Proteins placed by automatic annotation (unreviewed entries).

Member: aldose 1-epimerase (EC 5.1.3.3). Genes: DSM02_3055 (A0A4Q0P146), DSM02_2592 (A0A4Q0P2B4), DSM02_2216 (A0A4Q0P4Q5)
  alpha-D-glucose = beta-D-glucose [RHEA:10264]
